Gut microbiome atlas model msp_0836: Vitamin B6 metabolism
Organism: unclassified Muribaculaceae (metagenomic species pangenome msp_0836)
7 reactions.
The model file names no subsystems; reactions are grouped by the subsystem or pathway that their identifiers have in BiGG, VMH, KEGG or MetaCyc, so a group may be only a fragment of its pathway.

1. ATP:pyridoxal 5'-phosphotransferase (rxn00124), EC 2.7.1.35
   ATP + Pyridoxal → ADP + Pyridoxal phosphate  (cytosol)

2. Pyridoxine:NADP+ 4-oxidoreductase (rxn01249), EC 1.1.1.65
   NADPH + H+ + Pyridoxal → NADP + Pyridoxol  (cytosol)

3. 4-phospho-D-erythronate:NAD+ 2-oxidoreductase (rxn02939), EC 1.1.1.290
   NAD + 4-Phosphoerythronate ⇌ NADH + H+ + 2-Oxo-3-hydroxy-4-phosphobutanoate  (cytosol)

4. O-Phospho-4-hydroxy-L-threonine:2-oxoglutarate aminotransferase (rxn03445), EC 2.6.1.52
   2-Oxoglutarate + 4-(Phosphonooxy)-threonine ⇌ L-Glutamate + 2-Oxo-3-hydroxy-4-phosphobutanoate  (cytosol)

5. O-Phospho-4-hydroxy-L-threonine phospho-lyase (adding water) (rxn03446), EC 4.2.3.1
   H2O + 4-(Phosphonooxy)-threonine → Phosphate + H+ + 4-Hydroxy-L-threonine  (cytosol)

6. NAD-dependent threonine 4-phosphate dehydrogenase (rxn03951), EC 1.1.1.262
   NAD + 4-(Phosphonooxy)-threonine ⇌ NADH + H+ + 2-Amino-3-oxo-4-phosphonooxybutyrate  (cytosol)

7. rxn05116
   H+ + 2-Amino-3-oxo-4-phosphonooxybutyrate → CO2 + 3-Amino-2-oxopropyl phosphate  (cytosol)